Procr
Organism: Rattus norvegicus (translated from human by orthology)
Identifier: Q4V8I1
Protein name: Endothelial protein C receptor

Regulation collected from pathway and interaction resources:
- Apc acts on Procr [Cellinker, DIP; PMID 17299037, 21438119, 19116273]
- Proc acts on Procr [Ramilowski2015; PMID 10681521, 11099506, 7929370]
- Pf4 (Platelet factor 4) activates Procr [CellTalkDB, EMBRACE, Fantom5, HPMR, Ramilowski2015, Wang, connectomeDB2020, iTALK; PMID 9395524]
- Signalling regulators without a cited paper, each activates Procr: Slc52a2, Ybx1, Ybx1l1 [Wang]
- Binding partners, no direction known: Dmtn [HPRD, SPIKE; PMID 16169070]